One subsystem of Path2Models BMID000000141635, a genome-scale metabolic model of Strongylocentrotus purpuratus: 18 reactions and 20 genes.
The model assigns no subsystems; reactions are grouped by the KEGG pathway of their KEGG reaction, so a group may be only a fragment of its pathway. Arrows are two-way because the pipeline did not curate directions.

- D-fructofuranose 1,6-bisphosphate(4-) ⇌ D-glyceraldehyde 3-phosphate + glycerone phosphate in the intracellular. D-fructose-1,6-bisphosphate D-glyceraldehyde-3-phosphate-lyase (glycerone-phosphate-forming) (EC 4.1.2.13), encoded by LOC548623 or 592868. KEGG R01068, R01070.
- H(+) + NADH(2-) + 3-phosphonato-D-glyceroyl phosphate(4-) ⇌ D-glyceraldehyde 3-phosphate + NAD(+) + phosphate in the intracellular. D-glyceraldehyde-3-phosphate:NAD+ oxidoreductase (phosphorylating) (EC 1.2.1.12, 1.2.1.13, 1.2.1.59), encoded by LOC578260. KEGG R01061.
- glycerone phosphate ⇌ D-glyceraldehyde 3-phosphate in the intracellular. D-glyceraldehyde-3-phosphate aldose-ketose-isomerase (EC 5.3.1.1), encoded by LOC548616. KEGG R01015.
- sedoheptulose 7-phosphate(2-) + D-glyceraldehyde 3-phosphate ⇌ D-xylulose 5-phosphate(2-) + D-ribose 5-phosphate in the intracellular. Sedoheptulose-7-phosphate:D-glyceraldehyde-3-phosphate glycolaldehyde transferase (EC 2.2.1.1), encoded by LOC576207. KEGG R01641.
- D-ribulose 5-phosphate(2-) ⇌ D-ribose 5-phosphate in the intracellular. D-ribose-5-phosphate aldose-ketose-isomerase (EC 5.3.1.20, 5.3.1.6), encoded by rpia. KEGG R01056.
- D-xylulose 5-phosphate(2-) ⇌ D-ribulose 5-phosphate(2-) in the intracellular. D-Ribulose-5-phosphate 3-epimerase (EC 5.1.3.1), encoded by LOC588015. KEGG R01529.
- D-xylulose 5-phosphate(2-) + D-erythrose 4-phosphate(2-) ⇌ D-glyceraldehyde 3-phosphate + beta-D-fructofuranose 6-phosphate(2-) in the intracellular. D-Fructose 6-phosphate:D-glyceraldehyde-3-phosphate glycolaldehyde transferase (EC 2.2.1.1), encoded by LOC576207. KEGG R01067, R01830.
- H(+) + 3-phosphonato-D-glyceroyl phosphate(4-) + NADPH ⇌ NADP(+) + D-glyceraldehyde 3-phosphate + phosphate in the intracellular. D-glyceraldehyde-3-phosphate:NADP+ oxidoreductase (phosphorylating) (EC 1.2.1.13, 1.2.1.59), encoded by LOC578260. KEGG R01063.
- CO(2) + pyruvate + NADPH ⇌ NADP(+) + (S)-malate in the intracellular. (S)-Malate:NADP+ oxidoreductase(oxaloacetate-decarboxylating) (EC 1.1.1.38, 1.1.1.39, 1.1.1.40, 4.1.1.3), encoded by LOC575178. KEGG R00216.
- H(+) + NADH(2-) + oxaloacetate ⇌ NAD(+) + (S)-malate in the intracellular. (S)-malate:NAD+ oxidoreductase (EC 1.1.1.299, 1.1.1.37, 1.1.1.38), encoded by LOC587163 or mdh1. KEGG R00342.
- NAD(+) + (S)-malate ⇌ NADH(2-) + CO(2) + pyruvate in the intracellular. (S)-malate:NAD+ oxidoreductase (decarboxylating) (EC 1.1.1.38, 1.1.1.39, 1.1.1.40, 4.1.1.3), encoded by LOC575178. KEGG R00214.
- CO(2) + ADP + phosphoenolpyruvate ⇌ ATP + oxaloacetate in the intracellular. ATP:oxaloacetate carboxy-lyase (transphosphorylating;phosphoenolpyruvate-forming) (EC 4.1.1.49), encoded by LOC752532. KEGG R00341.
- oxaloacetate + L-glutamate ⇌ 2-oxoglutarate + L-aspartate(1-) in the intracellular. L-Aspartate:2-oxoglutarate aminotransferase (EC 2.6.1.1), encoded by got1 or got2 or LOC580780. KEGG R00355.
- pyruvate + L-glutamate ⇌ 2-oxoglutarate + L-alanine zwitterion in the intracellular. L-Alanine:2-oxoglutarate aminotransferase (EC 2.6.1.2), encoded by LOC580780 or agxt or agxt2 or got1 or got2. KEGG R00258.
- H(+) + oxaloacetate + phosphate ⇌ CO(2) + H2O + phosphoenolpyruvate in the intracellular. phosphate:oxaloacetate carboxy-lyase (adding phosphate;phosphoenolpyruvate-forming) (EC 4.1.1.31), encoded by LOC752532. KEGG R00345.
- H2O + D-fructofuranose 1,6-bisphosphate(4-) ⇌ beta-D-fructofuranose 6-phosphate(2-) + phosphate in the intracellular. D-Fructose-1,6-bisphosphate 1-phosphohydrolase (EC 3.1.3.11), encoded by LOC577064 or LOC588688 or LOC548617. KEGG R00762, R04780.
- D-erythrose 4-phosphate(2-) + glycerone phosphate ⇌ sedoheptulose 1,7-bisphosphate(4-) in the intracellular. Sedoheptulose 1,7-bisphosphate D-glyceraldehyde-3-phosphate-lyase (EC 4.1.2.-, 4.1.2.13), encoded by LOC548623 or 592868. KEGG R01829.
- 3-phosphonato-D-glyceroyl phosphate(4-) + ADP ⇌ 3-phospho-D-glycerate + ATP in the intracellular. ATP:3-phospho-D-glycerate 1-phosphotransferase (EC 2.7.2.3), encoded by LOC100890751. KEGG R01512.

Genes: LOC548623, 592868, LOC578260, LOC548616, LOC577064, LOC588688, LOC548617, LOC100890751, LOC587163, mdh1, LOC576207, rpia, LOC588015, got1, got2, LOC580780, agxt, agxt2, LOC575178, LOC752532

Subsystem: Carbon fixation in photosynthetic organisms